Organism: Moraxella caviae. Proteins placed by automatic annotation (unreviewed entries).

Member: thymidylate synthase (EC 2.1.1.45). Genes: thyA (B0181_03145, A0A1T0A6J5)
  dUMP + (6R)-5,10-methylene-5,6,7,8-tetrahydrofolate = 7,8-dihydrofolate + dTMP [RHEA:12104]

Pathway: dTTP biosynthesis (pyrimidine metabolism) in Moraxella caviae.
